Organism: Tarenaya hassleriana
Source: MapMan bin assignment (PLAZA 5.0)

Molybdopterin sulfurase (1):
THA.LOC104812356

MapMan bin: Coenzyme metabolism > molybdenum cofactor biosynthesis > modification
Identifier: 7.1.4
Parent bin: Coenzyme metabolism > molybdenum cofactor biosynthesis
Child terms with annotated genes: Coenzyme metabolism > molybdenum cofactor biosynthesis > modification > molybdopterin sulfurase (ABA3) (1)
